Methionine Metabolism in Flectobacillus major DSM 103
Subsystem of EMBL GEMs Flectobacillus major DSM 103, a genome-scale metabolic model of Flectobacillus major DSM 103. It holds 23 reactions and 16 genes.
The model file names no subsystems; reactions are grouped by the subsystem or pathway that their identifiers have in BiGG, VMH, KEGG or MetaCyc, so a group may be only a fragment of its pathway.

- Acetyl-CoA + L-Homoserine <-> CoA + O Acetyl L homoserine in the cytosol. Homoserine O trans acetylase (EC 2.3.1.31), encoded by WP_026995614.1 or WP_044170998.1 or WP_081681371.1.
- Hydrogen sulfide + O Acetyl L homoserine -> Acetate + H+ + L-Homocysteine in the cytosol. O acetylhomoserine  thiol  lyase (EC 2.5.1.49), encoded by WP_026995614.1 or WP_026996702.1.
- S-Adenosyl-L-homocysteine + H2O <-> Adenosine + L-Homocysteine in the cytosol. Adenosylhomocysteinase (EC 3.3.1.1), encoded by WP_026998046.1.
- 5-Methyltetrahydrofolate + L-Homocysteine -> H+ + L-Methionine + 5,6,7,8-Tetrahydrofolate in the cytosol. Methionine synthase (EC 2.1.1.13), encoded by WP_026995232.1 or WP_044173885.1.
- ATP + H2O + L-Methionine -> S-Adenosyl-L-methionine + Phosphate + Diphosphate in the cytosol. Methionine adenosyltransferase (EC 2.5.1.6), encoded by WP_026994462.1.
- S-Adenosyl-L-methionine + Cytosine <-> S-Adenosyl-L-homocysteine + H+ + 5-Methylcytosine in the cytosol. Cytosine 5 methyltransferase (EC 2.1.1.37), encoded by WP_081681421.1.
- S-Adenosyl-L-homocysteine + H2O -> Adenine + S-Ribosyl-L-homocysteine in the cytosol. S-adenosylhomocysteine nucleosidase (EC 3.2.2.9), encoded by WP_081681429.1.
- S-Ribosyl-L-homocysteine -> 4,5-dihydroxy-2,3-pentanedione + L-Homocysteine in the cytosol. S-ribosylhomocysteine cleavage enzyme (EC 4.4.1.21), no gene assigned.
- 4,5-dihydroxy-2,3-pentanedione -> (2R,4S)-2-methyl-2,4-dihydroxydihydrofuran-3-one in the cytosol. 4,5-dihydroxy-2,3-pentanedione cyclization (spontaneous), spontaneous (no gene).
- H2O + (2R,4S)-2-methyl-2,4-dihydroxydihydrofuran-3-one -> (2R,4S)-2-methyl-2,3,3,4-tetrahydroxytetrahydrofuran in the cytosol. (2R,4S)-2-methyl-2,3,3,4-tetrahydroxytetrahydrofuran synthesis (spontaneous), spontaneous (no gene).
- 5-Methyltetrahydrofolate + L-Homocysteine -> L-Methionine + 5,6,7,8-Tetrahydrofolate in the cytosol. METS (EC 2.1.1.13), encoded by WP_026995232.1 or WP_044173885.1.
- H2O + L-Methionine -> 2-Oxobutanoate + Ammonium + Methanethiol in the cytosol. Methionine g lyase (EC 4.4.1.11), encoded by WP_026995271.1.
- Hydrogen peroxide + L-Methionine -> H2O + L-Methionine Sulfoxide in the cytosol. Methionine oxidation (spontaneous), spontaneous (no gene).
- L-Methionine Sulfoxide + Reduced thioredoxin -> H2O + L-Methionine + Oxidized thioredoxin in the cytosol. L-methionine-S-oxide reductase (EC 1.8.4.14), encoded by WP_044173103.1.
- Hydrogen peroxide + L-Methionine -> H2O + L-methionine-R-sulfoxide in the cytosol. Methionine oxidation 2 (spontaneous), spontaneous (no gene).
- L-methionine-R-sulfoxide + Reduced thioredoxin -> H2O + L-Methionine + Oxidized thioredoxin in the cytosol. L-methionine-R-sulfoxide reductase (EC 1.8.4.14), encoded by WP_044171001.1 or WP_044173103.1 or (WP_026995467.1 and WP_044171001.1).
- L-Cysteine + O Acetyl L homoserine -> Acetate + L-Cystathionine + H+ in the cytosol. Metb1 (EC 2.5.1.48), encoded by WP_026996702.1 or WP_044173740.1.
- L-Cystathionine + H2O -> 2-Oxobutanoate + L-Cysteine + Ammonium in the cytosol. Cystathionine g lyase (EC 4.4.1.1), encoded by WP_026996702.1.
- L-Cysteine + O-Succinyl-L-homoserine -> L-Cystathionine + H+ + Succinate in the cytosol. O-succinylhomoserine lyase (L-cysteine) (EC 2.5.1.48), encoded by WP_026996702.1 or WP_044173740.1 or (WP_026995271.1 and WP_026996702.1).
- L-Cystathionine + H2O -> L-Homocysteine + Ammonium + Pyruvate in the cytosol. Cystathionine b-lyase (EC 4.4.1.8), encoded by WP_026995043.1.
- L-Homoserine + Succinyl-CoA -> CoA + O-Succinyl-L-homoserine in the cytosol. Homoserine O-succinyltransferase (EC 2.3.1.46), no gene assigned.
- Hydrogen sulfide + O-Succinyl-L-homoserine -> H+ + L-Homocysteine + Succinate in the cytosol. O-succinylhomoserine lyase (H2S) (EC 2.5.1.48), encoded by WP_026995614.1 or WP_026996702.1 or WP_044173740.1.
- H2O + O-Succinyl-L-homoserine -> 2-Oxobutanoate + H+ + Ammonium + Succinate in the cytosol. O succinylhomoserine lyase  elimination   reversible (EC 4.2.99.9), encoded by WP_026996702.1 or WP_044173740.1 or (WP_026995271.1 and WP_026996702.1).

Genes: WP_026998046.1, WP_081681429.1, WP_026995614.1, WP_026996702.1, WP_026995043.1, WP_081681421.1, WP_044170998.1, WP_081681371.1, WP_026994462.1, WP_044173740.1, WP_026995271.1, WP_026995232.1, WP_044173885.1, WP_044173103.1, WP_044171001.1, WP_026995467.1